Protoheme biosynthesis in Halarchaeum acidiphilum MH1-52-1

Class: Porphyrin-containing compound metabolism. Proteins placed by automatic annotation (unreviewed entries).

Sub-pathway: protoheme from protoporphyrin-IX
Step 1 of 1: protoporphyrin ferrochelatase (EC 4.98.1.1). Genes: hemH (MBEHAL_1355, U2YUA5)
  heme b + 2 H(+) = protoporphyrin IX + Fe(2+) [RHEA:22584]
